# Protein biosynthesis > translation elongation > eEF2 mRNA-translocation factor activity > regulatory eEF2 diphthamide-modification > diphthamide biosynthesis protein (DPH2)

Organism: Oryza alta
Source: MapMan bin assignment (PLAZA 5.0)

Genes assigned to this bin (2):
- GWHGAZTO011247
- GWHGAZTO063340

Identifier: 17.5.2.2.2
Parent bin: Protein biosynthesis > translation elongation > eEF2 mRNA-translocation factor activity > regulatory eEF2 diphthamide-modification
